# Protein homeostasis > proteolysis > serine-type peptidase activities > S8-class protease (subtilisin) families

Organism: Brassica napus
Source: MapMan bin assignment (PLAZA 5.0)

Protein homeostasis > proteolysis > serine-type peptidase activities > S8-class protease (subtilisin) families > protease (SBT1) (34):
A01p39580 A02p33290 A03p38700 A03p63200 A04p22890 A05p35120 A05p35380 A07p06360 A07p16530 A09p03740 A09p09390 A09p09400 A09p09410 A09p44550 A10p00180 A10p02570 A10p09610 C01p50520 C02p51220 C02p64550 C03p46830 C05p00220 C05p02370 C05p53090 C05p53570
C07p09500 C07p24230 C07p60840 C09p03150 C09p11020 C09p11040 C09p11050 C09p11090 C09p41180

Protein homeostasis > proteolysis > serine-type peptidase activities > S8-class protease (subtilisin) families > protease (SBT2) (16):
- A01p12120
- C05p29660
- A03p67860
- A09p35820
- C09p14510
- C04p28400
- C07p57410
- C01p09060
- A06p47120
- C01p14430
- A09p12280
- A01p08090
- A03p59380
- A07p01580
- C07p27400
- C07p03260

Protein homeostasis > proteolysis > serine-type peptidase activities > S8-class protease (subtilisin) families > protease (SBT3) (24):
C07p54820, A09p33400, C03p22200, A09p28830, C02p05470, A07p33230, C09p36630, C02p42210, C07p51170, A07p33240, C06p39560, A03p52740, C06p39550, C07p51270, A02p01260, A03p19020, C05p32410, A03p52830, A02p26520, A09p33430, A03p52730, C07p01360, C07p51160, A03p56620

Protein homeostasis > proteolysis > serine-type peptidase activities > S8-class protease (subtilisin) families > protease (SBT4) (20):
A06p44410, C02p35990, C09p51430, A02p07480, C09p00230, A03p11860, A06p20690, C03p71010, A10p16330, C02p01180, A10p16370, C03p13930, A10p15480, A01p20290, C02p13060, C02p13040, A01p22500, C07p31900, C01p28030, C09p51380

Protein homeostasis > proteolysis > serine-type peptidase activities > S8-class protease (subtilisin) families > protease (SBT5) (14):
C03p54680, C02p12130, A06p16300, A03p44250, A02p06840, C02p48960, C04p56420, A09p21850, C07p23200, A04p20640, C09p28010, C05p18680, A02p31620, A07p15910

Protein homeostasis > proteolysis > serine-type peptidase activities > S8-class protease (subtilisin) families > protease (SBT6.1) (2):
- A03p09570
- C03p11140

Protein homeostasis > proteolysis > serine-type peptidase activities > S8-class protease (subtilisin) families > protease (SBT6.2) (4):
A01p12270, A03p52520, C01p14680, C07p50960

Identifier: 19.4.2.1
Parent bin: Protein homeostasis > proteolysis > serine-type peptidase activities
Child terms with annotated genes: Protein homeostasis > proteolysis > serine-type peptidase activities > S8-class protease (subtilisin) families > protease (SBT1) (34); Protein homeostasis > proteolysis > serine-type peptidase activities > S8-class protease (subtilisin) families > protease (SBT2) (16); Protein homeostasis > proteolysis > serine-type peptidase activities > S8-class protease (subtilisin) families > protease (SBT3) (24); Protein homeostasis > proteolysis > serine-type peptidase activities > S8-class protease (subtilisin) families > protease (SBT4) (20); Protein homeostasis > proteolysis > serine-type peptidase activities > S8-class protease (subtilisin) families > protease (SBT5) (14); Protein homeostasis > proteolysis > serine-type peptidase activities > S8-class protease (subtilisin) families > protease (SBT6.1) (2); Protein homeostasis > proteolysis > serine-type peptidase activities > S8-class protease (subtilisin) families > protease (SBT6.2) (4)
